Organism: Brachybacterium vulturis. Proteins placed by automatic annotation (unreviewed entries).

Sub-pathway: protein N(6)-(lipoyl)lysine from octanoyl-[acyl-carrier-protein]
Step 1 of 2: lipoyl(octanoyl) transferase (EC 2.3.1.181). Genes: lipB (CFK38_10705, A0A291GPN7)
  octanoyl-[ACP] + L-lysyl-[protein] = N(6)-octanoyl-L-lysyl-[protein] + holo-[ACP] + H(+) [RHEA:17665]
Step 2 of 2: lipoyl synthase (EC 2.8.1.8). Genes: lipA (CFK38_10700, A0A291GN08)
  [[Fe-S] cluster scaffold protein carrying a second [4Fe-4S](2+) cluster] + N(6)-octanoyl-L-lysyl-[protein] + 2 oxidized [2Fe-2S]-[ferredoxin] + 2 S-adenosyl-L-methionine + 4 H(+) = [[Fe-S] cluster scaffold protein] + N(6)-[(R)-dihydrolipoyl]-L-lysyl-[protein] + 4 Fe(3+) + 2 hydrogen sulfide + 2 5'-deoxyadenosine + 2 L-methionine + 2 reduced [2Fe-2S]-[ferredoxin] [RHEA:16585]

Pathway: protein lipoylation via endogenous pathway (protein modification) in Brachybacterium vulturis.
